Riboflavin metabolism - Cohnella abietis
KEGG pathway cohn00740
Organism: Cohnella abietis (Prokaryotes > Bacteria > Bacilli > Cohnella)
Genes are placed on KEGG's reference pathway by orthology. The organism may not use every step.
Class: Metabolism > Metabolism of cofactors and vitamins

Riboflavin biosynthesis, plants and bacteria, GTP => riboflavin/FMN/FAD (module M00125, complete in this genome)
1. GTP => 2,5-Diamino-6-(5-phospho-D-ribosylamino)pyrimidin-4(3H)-one. GTP + 4 H2O <=> Formate + 2,5-Diamino-6-(5-phospho-D-ribosylamino)pyrimidin-4(3H)-one + 2 Orthophosphate (R00425, EC 3.5.4.25). Catalysed by 3,4-dihydroxy 2-butanone 4-phosphate synthase / GTP cyclohydrolase II: ribBA (KCTCHS21_25450).
2. 2,5-Diamino-6-(5-phospho-D-ribosylamino)pyrimidin-4(3H)-one => 5-Amino-6-(5'-phosphoribosylamino)uracil. 2,5-Diamino-6-(5-phospho-D-ribosylamino)pyrimidin-4(3H)-one + H2O <=> 5-Amino-6-(5'-phosphoribosylamino)uracil + Ammonia (R03459, EC 3.5.4.26). Catalysed by diaminohydroxyphosphoribosylaminopyrimidine deaminase / 5-amino-6-(5-phosphoribosylamino)uracil reductase: ribD (KCTCHS21_25430).
3. 5-Amino-6-(5'-phosphoribosylamino)uracil => 5-Amino-6-(5'-phospho-D-ribitylamino)uracil. 5-Amino-6-(5'-phospho-D-ribitylamino)uracil + NADP+ <=> 5-Amino-6-(5'-phosphoribosylamino)uracil + NADPH + H+ (R03458, EC 1.1.1.193). Catalysed by diaminohydroxyphosphoribosylaminopyrimidine deaminase / 5-amino-6-(5-phosphoribosylamino)uracil reductase: ribD.
4. 5-Amino-6-(5'-phospho-D-ribitylamino)uracil => 5-Amino-6-(1-D-ribitylamino)uracil. 5-Amino-6-(5'-phospho-D-ribitylamino)uracil + H2O <=> 5-Amino-6-(1-D-ribitylamino)uracil + Orthophosphate (R07280, EC 3.1.3.104). Catalysed by 5-amino-6-(5-phospho-D-ribitylamino)uracil phosphatase: KCTCHS21_04170.
5. New starting compound: D-Ribulose 5-phosphate => L-3,4-Dihydroxybutan-2-one 4-phosphate. D-Ribulose 5-phosphate <=> L-3,4-Dihydroxybutan-2-one 4-phosphate + Formate (R07281, EC 4.1.99.12). Catalysed by 3,4-dihydroxy 2-butanone 4-phosphate synthase / GTP cyclohydrolase II: ribBA.
6. 5-Amino-6-(1-D-ribitylamino)uracil + L-3,4-Dihydroxybutan-2-one 4-phosphate => 6,7-Dimethyl-8-(D-ribityl)lumazine. 5-Amino-6-(1-D-ribitylamino)uracil + L-3,4-Dihydroxybutan-2-one 4-phosphate <=> 6,7-Dimethyl-8-(D-ribityl)lumazine + 2 H2O + Orthophosphate (R04457, EC 2.5.1.78). Catalysed by 6,7-dimethyl-8-ribityllumazine synthase: ribH (KCTCHS21_25460).
7. 6,7-Dimethyl-8-(D-ribityl)lumazine => Riboflavin. 2 6,7-Dimethyl-8-(D-ribityl)lumazine <=> Riboflavin + 5-Amino-6-(1-D-ribitylamino)uracil (R00066, EC 2.5.1.9). Catalysed by riboflavin synthase: KCTCHS21_25440.
8. Riboflavin => FMN. ATP + Riboflavin <=> ADP + FMN (R00549, EC 2.7.1.26). Catalysed by riboflavin kinase / FMN adenylyltransferase: KCTCHS21_37870.
9. FMN => FAD. ATP + FMN <=> Diphosphate + FAD (R00161, EC 2.7.7.2). Catalysed by riboflavin kinase / FMN adenylyltransferase: KCTCHS21_37870.

Further reactions
* Dimethylallyl phosphate + Reduced FMN => Prenylated FMNH2. Dimethylallyl phosphate + Reduced FMN <=> Prenylated FMNH2 + Orthophosphate (R11225, EC 2.5.1.129). Catalysed by flavin prenyltransferase: ubiX (KCTCHS21_25960).
* FMN => Reduced FMN. Reduced FMN + NADP+ <=> FMN + NADPH + H+ (R05706, EC 1.5.1.38). Catalysed by FMN reductase: KCTCHS21_16800.
* Dimethylallyl diphosphate => Dimethylallyl phosphate. Dimethylallyl diphosphate + H2O <=> Dimethylallyl phosphate + Orthophosphate (R12896, EC 3.6.1.-). Catalysed by ADP-ribose diphosphatase: nudF (KCTCHS21_25100).

Modules complete in this genome
* Riboflavin biosynthesis, plants and bacteria, GTP => riboflavin/FMN/FAD (M00125)
